Organism: Salinibacterium xinjiangense. Proteins placed by automatic annotation (unreviewed entries).

Sub-pathway: 5-phospho-alpha-D-ribose 1-diphosphate from D-ribose 5-phosphate (route I)
Step 1 of 1: ribose-phosphate diphosphokinase (EC 2.7.6.1). Genes: prs (SAMN06296378_0220, A0A2C8YB86)
  D-ribose 5-phosphate + ATP = 5-phospho-alpha-D-ribose 1-diphosphate + AMP + H(+) [RHEA:15609]

Pathway: 5-phospho-alpha-D-ribose 1-diphosphate biosynthesis (metabolic intermediate biosynthesis) in Salinibacterium xinjiangense.
